One subsystem of EMBL GEMs Pseudospirillum japonicum DSM 7165, a genome-scale metabolic model of Pseudospirillum japonicum DSM 7165: 4 reactions and 2 genes.
The model file names no subsystems; reactions are grouped by the subsystem or pathway that their identifiers have in BiGG, VMH, KEGG or MetaCyc, so a group may be only a fragment of its pathway.

1. 3-hydroxyacyl-CoA dehydratase (3-hydroxyisobutyryl-CoA) (mitochondria), EC 4.2.1.17
   H2O + 2-Methylprop-2-enoyl-CoA → (S)-3-Hydroxyisobutyryl-CoA  (cytosol)

2. 2 Methylprop 2 enoyl CoA  2 Methylbut 2 enoyl CoA, EC 4.2.1.17
   H2O + Trans-2-Methylbut-2-enoyl-CoA ⇌ (S)-3-Hydroxy-2-methylbutyryl-CoA  (cytosol)
   Genes: WP_093310600.1

3. 3 hydroxyacyl CoA dehydrogenase  2 Methylacetoacetyl CoA, EC 1.1.1.35
   NAD+ + (S)-3-Hydroxy-2-methylbutyryl-CoA ⇌ H+ + NADH + 2-Methyl-3-acetoacetyl-CoA  (cytosol)

4. 2-Methylacetyl-CoA thiolase, EC 2.3.1.9
   CoA + 2-Methyl-3-acetoacetyl-CoA → Acetyl-CoA + Propanoyl-CoA  (cytosol)
   Genes: WP_093308849.1

Subsystem: Valine, leucine and isoleucine degradation